A KEGG organism pathway
Organism: Tetraodon nigroviridis (spotted green pufferfish) (Eukaryotes > Animals > Fishes > other Teleostei)
Genes are placed on KEGG's reference pathway by orthology. The organism may not use every step.
Only part of this genome's gene assignments is listed here.

Interactions and regulation (reference wiring, genes placed by orthology)
* Key: -> activation, -| inhibition, => induced expression, =| repressed expression, --- binding, -+- dissociation, ..> indirect effect, -/- lost interaction, ... state change.
* GSTEN00004567G001 [TLR2] -> GSTEN00009736G001 [RAC1]/GSTEN00024153G001 [RAC1]
* GSTEN00009736G001 [RAC1]/GSTEN00024153G001 [RAC1] -> GSTEN00004055G001 [PIK3CA_B_D] group (GSTEN00004055G001 [PIK3CA_B_D], GSTEN00006075G001 [PIK3CA_B_D], GSTEN00013008G001 [PIK3CA_B_D], GSTEN00014961G001 [PIK3CA_B_D], GSTEN00026768G001 [PIK3CA_B_D], GSTEN00028231G001 [PIK3CA_B_D], GSTEN00006495G001 [PIK3R1_2_3], GSTEN00013350G001 [PIK3R1_2_3], GSTEN00019317G001 [PIK3R1_2_3], GSTEN00020914G001 [PIK3R1_2_3], GSTEN00034908G001 [PIK3R1_2_3])
* GSTEN00004055G001 [PIK3CA_B_D] group -> GSTEN00003798G001 [AKT] group (GSTEN00003798G001 [AKT], GSTEN00007800G001 [AKT], GSTEN00009507G001 [AKT], GSTEN00016324G001 [AKT]) (indirect effect)
* GSTEN00003798G001 [AKT] group -> GSTEN00003769G001 [NFKB1] group (GSTEN00003769G001 [NFKB1], GSTEN00003770G001 [NFKB1], GSTEN00000890G001 [RELA], GSTEN00001997G001 [RELA], GSTEN00005456G001 [RELA]) (indirect effect)
* GSTEN00003769G001 [NFKB1] group => GSTEN00003507G001 [IL6]; GSTEN00031652G001 [IL12B]; GSTEN00004865G001 [IL8]/GSTEN00033049G001 [IL8]
* GSTEN00034825G001 [MAP3K7IP1] --- GSTEN00003790G001 [MAP3K7IP2]; GSTEN00010129G001 [MAP3K7]
* GSTEN00010129G001 [MAP3K7] -> GSTEN00029571G001 [IKBKB]; GSTEN00018597G001 [MAP2K6]; GSTEN00021246G001 [MAP2K4]/GSTEN00021736G001 [MAP2K4]/GSTEN00026353G001 [MAP2K7] (phosphorylation)
* GSTEN00029571G001 [IKBKB] phosphorylates GSTEN00006355G001 [NFKBIA]/GSTEN00018443G001 [NFKBIA]
* GSTEN00006355G001 [NFKBIA]/GSTEN00018443G001 [NFKBIA] -| GSTEN00003769G001 [NFKB1] group
* GSTEN00021246G001 [MAP2K4]/GSTEN00021736G001 [MAP2K4]/GSTEN00026353G001 [MAP2K7] phosphorylates GSTEN00014434G001 [JNK]/GSTEN00019882G001 [JNK]/GSTEN00030625G001 [JNK]
* GSTEN00014434G001 [JNK]/GSTEN00019882G001 [JNK]/GSTEN00030625G001 [JNK] phosphorylates GSTEN00030333G001 [FOS] group (GSTEN00030333G001 [FOS], GSTEN00013845G001 [JUN], GSTEN00015028G001 [JUN], GSTEN00020512G001 [JUN])
* GSTEN00030333G001 [FOS] group => GSTEN00003507G001 [IL6]; GSTEN00031652G001 [IL12B]; GSTEN00004865G001 [IL8]/GSTEN00033049G001 [IL8]
* GSTEN00018597G001 [MAP2K6] phosphorylates GSTEN00001777G001 [P38] group (GSTEN00001777G001 [P38], GSTEN00006610G001 [P38], GSTEN00013269G001 [P38], GSTEN00013270G001 [P38], GSTEN00015915G001 [P38], GSTEN00020585G001 [P38], GSTEN00028159G001 [P38])
* GSTEN00001777G001 [P38] group -> GSTEN00030333G001 [FOS] group
* the complex of GSTEN00029571G001 [IKBKB] + GSTEN00022283G001 [IKBKA]/GSTEN00030651G001 [IKBKA] + GSTEN00004906G001 [IKBKG] -> GSTEN00003769G001 [NFKB1]/GSTEN00003770G001 [NFKB1]
* the complex of GSTEN00009038G001 [IRAK1] + GSTEN00029683G001 [IRAK4] -> GSTEN00018197G001 [TRAF6]
* GSTEN00018197G001 [TRAF6] -> GSTEN00010129G001 [MAP3K7]
* the complex of GSTEN00018197G001 [TRAF6] + GSTEN00006438G001 [RIPK1] -> GSTEN00010129G001 [MAP3K7]
* GSTEN00006438G001 [RIPK1] -| GSTEN00018197G001 [TRAF6]
* GSTEN00016563G001 [MAP3K8] -| GSTEN00003769G001 [NFKB1]/GSTEN00003770G001 [NFKB1]
* GSTEN00016563G001 [MAP3K8] phosphorylates GSTEN00016020G001 [MAP2K1]/GSTEN00004843G001 [MAP2K2]
* GSTEN00016020G001 [MAP2K1]/GSTEN00004843G001 [MAP2K2] phosphorylates GSTEN00021811G001 [ERK]/GSTEN00028566G001 [ERK]
* GSTEN00021811G001 [ERK]/GSTEN00028566G001 [ERK] -> GSTEN00030333G001 [FOS] group
* GSTEN00003589G001 [TRAF3] -> the complex of GSTEN00005064G001 [TBK1] + GSTEN00014007G001 [IKBKE]
* the complex of GSTEN00005064G001 [TBK1] + GSTEN00014007G001 [IKBKE] -> GSTEN00021491G001 [IRF7]; GSTEN00028285G001 [IRF3] (phosphorylation)
* GSTEN00029683G001 [IRAK4] --- GSTEN00018197G001 [TRAF6]
* GSTEN00029683G001 [IRAK4] -> GSTEN00009038G001 [IRAK1] (phosphorylation)
* GSTEN00009038G001 [IRAK1] -> GSTEN00021491G001 [IRF7] (phosphorylation)
* GSTEN00018197G001 [TRAF6] -> GSTEN00021491G001 [IRF7] (phosphorylation)
* GSTEN00022283G001 [IKBKA]/GSTEN00030651G001 [IKBKA] phosphorylates GSTEN00021491G001 [IRF7]
* GSTEN00033598G001 [JAK1] -> the complex of GSTEN00016546G001 [IRF9] + GSTEN00027249G001 [STAT1]/GSTEN00031849G001 [STAT1]/GSTEN00033158G001 [STAT1]

Genes
* GSTEN00004055G001: unnamed protein product [K00922; EC 2.7.1.153]
* GSTEN00006075G001: unnamed protein product [K00922; EC 2.7.1.153]
* GSTEN00013008G001: unnamed protein product [K00922; EC 2.7.1.153]
* GSTEN00014961G001: unnamed protein product [K00922; EC 2.7.1.153]
* GSTEN00026768G001: unnamed protein product [K00922; EC 2.7.1.153]
* GSTEN00028231G001: unnamed protein product [K00922; EC 2.7.1.153]
* GSTEN00011686G001: unnamed protein product [K01371; EC 3.4.22.38]
* GSTEN00003769G001: unnamed protein product [K02580]
* GSTEN00003770G001: unnamed protein product [K02580]
* GSTEN00006495G001: unnamed protein product [K02649]
* GSTEN00013350G001: unnamed protein product [K02649]
* GSTEN00019317G001: unnamed protein product [K02649]
* GSTEN00020914G001: unnamed protein product [K02649]
* GSTEN00034908G001: unnamed protein product [K02649]
* GSTEN00006438G001: unnamed protein product [K02861; EC 2.7.11.1]
* GSTEN00003589G001: unnamed protein product [K03174]
* GSTEN00018197G001: unnamed protein product [K03175; EC 2.3.2.27]
* GSTEN00016020G001: unnamed protein product [K04368; EC 2.7.12.2]
* GSTEN00004843G001: unnamed protein product [K04369; EC 2.7.12.2]
* GSTEN00021811G001: unnamed protein product [K04371; EC 2.7.11.24]
* GSTEN00028566G001: unnamed protein product [K04371; EC 2.7.11.24]
* GSTEN00030333G001: unnamed protein product [K04379]
* GSTEN00009736G001: unnamed protein product [K04392]
* GSTEN00024153G001: unnamed protein product [K04392]
* GSTEN00031473G001: unnamed protein product [K04398; EC 3.4.22.61]
* GSTEN00034825G001: unnamed protein product [K04403]
* GSTEN00003790G001: unnamed protein product [K04404]
* GSTEN00016563G001: unnamed protein product [K04415; EC 2.7.11.25]
* GSTEN00010129G001: unnamed protein product [K04427; EC 2.7.11.25]
* GSTEN00021246G001: unnamed protein product [K04430; EC 2.7.12.2]
* GSTEN00021736G001: unnamed protein product [K04430; EC 2.7.12.2]
* GSTEN00026353G001: unnamed protein product [K04431; EC 2.7.12.2]
* GSTEN00018597G001: unnamed protein product [K04433; EC 2.7.12.2]
* GSTEN00014434G001: unnamed protein product [K04440; EC 2.7.11.24]
* GSTEN00019882G001: unnamed protein product [K04440; EC 2.7.11.24]
* GSTEN00030625G001: unnamed protein product [K04440; EC 2.7.11.24]
* GSTEN00001777G001: unnamed protein product [K04441; EC 2.7.11.24]
* GSTEN00006610G001: unnamed protein product [K04441; EC 2.7.11.24]
* GSTEN00013269G001: unnamed protein product [K04441; EC 2.7.11.24]
* GSTEN00013270G001: unnamed protein product [K04441; EC 2.7.11.24]
* GSTEN00015915G001: unnamed protein product [K04441; EC 2.7.11.24]
* GSTEN00020585G001: unnamed protein product [K04441; EC 2.7.11.24]
* GSTEN00028159G001: unnamed protein product [K04441; EC 2.7.11.24]
* GSTEN00013845G001: unnamed protein product [K04448]
* GSTEN00015028G001: unnamed protein product [K04448]
* GSTEN00020512G001: unnamed protein product [K04448]
* GSTEN00003798G001: unnamed protein product [K04456; EC 2.7.11.1]
* GSTEN00007800G001: unnamed protein product [K04456; EC 2.7.11.1]
* GSTEN00009507G001: unnamed protein product [K04456; EC 2.7.11.1]
* GSTEN00016324G001: unnamed protein product [K04456; EC 2.7.11.1]
* GSTEN00022283G001: unnamed protein product [K04467; EC 2.7.11.10]
* GSTEN00030651G001: unnamed protein product [K04467; EC 2.7.11.10]
* GSTEN00016546G001: unnamed protein product [K04693]
* GSTEN00009038G001: unnamed protein product [K04730; EC 2.7.11.1]
* GSTEN00029683G001: unnamed protein product [K04733; EC 2.7.11.1]
* GSTEN00006355G001: unnamed protein product [K04734]
* GSTEN00018443G001: unnamed protein product [K04734]
* GSTEN00000890G001: unnamed protein product [K04735]
* GSTEN00001997G001: unnamed protein product [K04735]
* GSTEN00005456G001: unnamed protein product [K04735]
* GSTEN00003507G001: unnamed protein product [K05405]
* GSTEN00005064G001: unnamed protein product [K05410; EC 2.7.11.10]
* GSTEN00028285G001: unnamed protein product [K05411]
* GSTEN00031652G001: unnamed protein product [K05425]
* GSTEN00029571G001: unnamed protein product [K07209; EC 2.7.11.10]
* GSTEN00004906G001: unnamed protein product [K07210]
* GSTEN00014007G001: unnamed protein product [K07211; EC 2.7.11.10]
* GSTEN00021491G001: unnamed protein product [K09447]
* GSTEN00004865G001: unnamed protein product [K10030]
* GSTEN00033049G001: unnamed protein product [K10030]
* GSTEN00004567G001: unnamed protein product [K10159]
* GSTEN00011330G001: unnamed protein product [K10168]
* GSTEN00033598G001: unnamed protein product [K11217; EC 2.7.10.2]
* GSTEN00027249G001: unnamed protein product [K11220]
* GSTEN00031849G001: unnamed protein product [K11220]
* GSTEN00033158G001: unnamed protein product [K11220]

This pathway is Toll-like receptor signaling pathway - Tetraodon nigroviridis (spotted green pufferfish).
KEGG pathway tng04620
Class: Organismal Systems > Immune system

Specific families of pattern recognition receptors are responsible for detecting microbial pathogens and generating innate immune responses. Toll-like receptors (TLRs) are membrane-bound receptors identified as homologs of Toll in Drosophila. Mammalian TLRs are expressed on innate immune cells, such as macrophages and dendritic cells, and respond to the membrane components of Gram-positive or Gram-negative bacteria. Pathogen recognition by TLRs provokes rapid activation of innate immunity by inducing production of proinflammatory cytokines and upregulation of costimulatory molecules. TLR signaling pathways are separated into two groups: a MyD88-dependent pathway that leads to the production of proinflammatory cytokines with quick activation of NF-{kappa}B and MAPK, and a MyD88-independent pathway associated with the induction of IFN-beta and IFN-inducible genes, and maturation of dendritic cells with slow activation of NF-{kappa}B and MAPK.
